# Biosynthesis of vancomycin group antibiotics - Methyloradius palustris
KEGG pathway mpau01055
Organism: Methyloradius palustris (Prokaryotes > Bacteria > Betaproteobacteria > Methyloradius)
Genes are placed on KEGG's reference pathway by orthology. The organism may not use every step.
Only part of this genome's gene assignments is listed here.
Class: Metabolism > Metabolism of terpenoids and polyketides

Reactions:
dTDP-glucose => dTDP-4-oxo-6-deoxy-D-glucose. dTDP-glucose <=> dTDP-4-oxo-6-deoxy-D-glucose + H2O (R06513, EC 4.2.1.46). Catalysed by dTDP-glucose 4,6-dehydratase: rmlB_1 (ZMTM_05150), rmlB_2 (ZMTM_12240), ZMTM_15450.
